Organism: Rattus norvegicus (translated from human by orthology)
Modification: phosphorylation
Evidence: text mining, prediction, high-throughput screens or automatic expansion of pathway diagrams; not curated as such by hand; the effect may be indirect

Proteins and sites reported downstream:
- [this protein]: Ser358 [RLIMS-P; PMID 18337751, 22216903]
- Stat3: Tyr705 [REACH, Sparser; PMID 35184394]

Upstream protein: Eef2k
Protein name: Eukaryotic elongation factor 2 kinase